Vibrio vulnificus 1908-10

Carbohydrate-active enzymes of this genome, by CAZy family (locus or protein name [GenBank protein]).
Taxonomy ID: 672
Lineage: cellular organisms; Bacteria; Pseudomonadati; Pseudomonadota; Gammaproteobacteria; Vibrionales; Vibrionaceae; Vibrio
Glycoside Hydrolases (GH) in 52 proteins; GlycosylTransferases (GT) in 30 proteins; Polysaccharide Lyases (PL) in 2 proteins; Carbohydrate Esterases (CE) in 6 proteins; Auxiliary Activitys (AA) in 2 proteins; Carbohydrate-Binding Modules (CBM) in 24 proteins

GH1 (1): PVE41_19160 [WHE24539.1]
GH2 (3): PVE41_05400 (EbgA) [WHE22579.1]; PVE41_19340 [WHE23185.1]; PVE41_19500 [WHE23215.1]
GH3 (2): PVE41_11630 (NagZ) [WHE20901.1]; PVE41_19235 [WHE24554.1]
GH4 (2): PVE41_06735 [WHE22813.1]; PVE41_18050 [WHE24321.1]
GH9 (1): PVE41_05870 [WHE22669.1]
GH13 (6): PVE41_22145 [WHE23719.1]; PVE41_17345 [WHE24185.1]; PVE41_22710 [WHE23824.1]; PVE41_20635 [WHE23427.1]; PVE41_12460 (TreC) [WHE21059.1]; PVE41_18875 [WHE24483.1]
GH13+CBM69 (1): PVE41_19695 [WHE23253.1]
GH16 (1): PVE41_19220 [WHE24551.1]
GH17 (1): PVE41_19215 [WHE24550.1]
GH18 (1): PVE41_16105 [WHE23956.1]
GH18+CBM5 (1): PVE41_18815 [WHE24471.1]
GH19+CBM5 (1): PVE41_12025 [WHE20973.1]
GH20 (3): PVE41_05880 [WHE22671.1]; PVE41_12765 [WHE21102.1]; PVE41_16305 [WHE23994.1]
GH23 (3): PVE41_12235 (MltF) [WHE21014.1]; PVE41_06610 (MltC) [WHE22805.1]; PVE41_11660 (SltY) [WHE20907.1]
GH23+CBM50+CBM50+CBM50 (1): PVE41_04900 [WHE22479.1]
GH36 (2): PVE41_19355 [WHE23188.1]; PVE41_14945 [WHE21511.1]
GH63 (1): PVE41_05420 (YgjK) [WHE22583.1]
GH73 (1): PVE41_12885 (FlgJ) [WHE21125.1]
GH77 (1): PVE41_18985 (MalQ) [WHE24505.1]
GH88 (1): PVE41_18250 [WHE24359.1]
GH94 (1): PVE41_05885 [WHE22672.1]
GH102 (1): PVE41_05250 (MltA) [WHE22549.1]
GH103 (1): PVE41_13325 [WHE21210.1]
GH112 (1): PVE41_18245 (GnpA) [WHE24358.1]
GH133 (1): PVE41_18865 [WHE24481.1]
GH149 (1): PVE41_19205 [WHE24548.1]
GH154 (1): PVE41_18310 [WHE24371.1]
GHnc (4): PVE41_06130 [WHE23116.1]; PVE41_00725 [WHE21766.1]; PVE41_14430 (MltG) [WHE21408.1]; PVE41_12520 [WHE21071.1]
GT1 (1): PVE41_10785 [WHE20739.1]
GT2 (4): PVE41_10000 [WHE20583.1]; PVE41_00410 [WHE21705.1]; PVE41_02765 [WHE22075.1]; PVE41_13405 [WHE21224.1]
GT4 (10): PVE41_00445 [WHE21712.1]; PVE41_00450 [WHE21713.1]; PVE41_20425 [WHE23385.1]; PVE41_20435 [WHE23387.1]; PVE41_10200 [WHE20623.1]; PVE41_10180 [WHE20619.1]; PVE41_02760 [WHE22074.1]; PVE41_00415 [WHE21706.1]; PVE41_02755 [WHE22073.1]; PVE41_00455 [WHE21714.1]
GT5 (1): PVE41_03855 (GlgA) [WHE22279.1]
GT9 (3): PVE41_09995 [WHE20582.1]; PVE41_10005 [WHE20584.1]; PVE41_10095 (WaaF) [WHE20602.1]
GT19 (1): PVE41_04945 (LpxB) [WHE22488.1]
GT28 (1): PVE41_11240 (MurG) [WHE20825.1]
GT30 (1): PVE41_10090 (WaaA) [WHE20601.1]
GT35 (1): PVE41_18980 [WHE24504.1]
GT51 (2): PVE41_05950 (MrcB) [WHE22685.1]; PVE41_07260 [WHE22903.1]
GT119 (2): PVE41_11235 (FtsW) [WHE20824.1]; PVE41_12525 (RodA) [WHE21072.1]
GT121 (1): PVE41_00435 [WHE21710.1]
GTnc (2): PVE41_10175 [WHE20618.1]; PVE41_00425 [WHE21708.1]
PL8 (1): PVE41_18240 [WHE24357.1]
PL8+CBM96 (1): PVE41_18335 [WHE24376.1]
CE4+CBM12+CBM12 (1): PVE41_06755 (CoD) [WHE22817.1]
CE9 (3): PVE41_13075 (NagA) [WHE21163.1]; PVE41_17885 (NagA) [WHE24290.1]; PVE41_16595 (NagA) [WHE24044.1]
CE11 (1): PVE41_11265 (LpxC) [WHE20830.1]
CEnc (1): PVE41_16990 [WHE24119.1]
AA10+CBM5 (1): PVE41_19025 [WHE24513.1]
AA10+CBM73 (1): PVE41_21135 (GbpA) [WHE23525.1]
CBM5 (1): PVE41_16980 [WHE24117.1]
CBM5+CBM73 (1): PVE41_00105 [WHE21649.1]
CBM5+CBM73+GH18 (1): PVE41_05110 [WHE22521.1]
CBM5+GH18 (1): PVE41_21970 [WHE23685.1]
CBM13 (1): PVE41_22730 [WHE23828.1]
CBM34+GH13 (1): PVE41_03155 (MalZ) [WHE22150.1]
CBM41+CBM41+CBM48+GH13 (1): PVE41_18885 (PulA) [WHE24485.1]
CBM48+GH13 (2): PVE41_18990 (GlgB) [WHE24506.1]; PVE41_18850 (GlgX) [WHE24478.1]
CBM50 (2): PVE41_06250 [WHE23117.1]; PVE41_09155 [WHE20443.1]
CBM50+CBM50+CBM50 (1): PVE41_07655 [WHE22979.1]
CBM73+GH18 (1): PVE41_02590 [WHE22041.1]